# Amino acid metabolism > biosynthesis > aspartate family > aspartate-derived amino acids > aspartate-semialdehyde dehydrogenase

Organism: Ceratophyllum demersum
Source: MapMan bin assignment (PLAZA 5.0)

Genes assigned to this bin (2):
- CDE07G1395
- CDE12G0826

Identifier: 4.1.2.2.2
Parent bin: Amino acid metabolism > biosynthesis > aspartate family > aspartate-derived amino acids
